# Pentose phosphate pathway - Nitrosarchaeum sp. AC2
KEGG pathway nic00030
Organism: Nitrosarchaeum sp. AC2 (Prokaryotes > Archaea > Nitrososphaerota > Nitrosarchaeum)
Derived from the reference map by orthology, which does not show that the pathway is active here.
Class: Metabolism > Carbohydrate metabolism

Pentose phosphate pathway (Pentose phosphate cycle) (module M00004, partly present)
1) beta-D-Glucose 6-phosphate => D-Glucono-1,5-lactone 6-phosphate. Reaction R02736 or R10907. No gene is listed for this step.
2) D-Glucono-1,5-lactone 6-phosphate => 6-Phospho-D-gluconate. Reaction R02035. No gene is listed for this step.
3) 6-Phospho-D-gluconate => D-Ribulose 5-phosphate. Reaction R01528 or R10221. No gene is listed for this step.
4) D-Ribulose 5-phosphate <=> D-Xylulose 5-phosphate. Reaction R01529. No gene is listed for this step.
5) From the product of step 3: D-Ribulose 5-phosphate <=> D-Ribose 5-phosphate. D-Ribose 5-phosphate <=> D-Ribulose 5-phosphate (R01056, EC 5.3.1.6). Catalysed by ribose 5-phosphate isomerase A: DSQ20_01325.
6) D-Ribose 5-phosphate + D-Xylulose 5-phosphate <=> Sedoheptulose 7-phosphate + D-Glyceraldehyde 3-phosphate. Sedoheptulose 7-phosphate + D-Glyceraldehyde 3-phosphate <=> D-Ribose 5-phosphate + D-Xylulose 5-phosphate (R01641, EC 2.2.1.1). Catalysed by transketolase: DSQ20_01745, DSQ20_01750.
7) Sedoheptulose 7-phosphate + D-Glyceraldehyde 3-phosphate <=> D-Erythrose 4-phosphate + D-Fructose 6-phosphate (R08575, EC 2.2.1.2). Catalysed by transaldolase: fsa (DSQ20_01755).
8) D-Erythrose 4-phosphate + D-Xylulose 5-phosphate <=> D-Fructose 6-phosphate + D-Glyceraldehyde 3-phosphate. D-Fructose 6-phosphate + D-Glyceraldehyde 3-phosphate <=> D-Erythrose 4-phosphate + D-Xylulose 5-phosphate (R01067, EC 2.2.1.1). Catalysed by transketolase: DSQ20_01745, DSQ20_01750.
9) D-Fructose 6-phosphate <=> alpha-D-Glucose 6-phosphate. alpha-D-Glucose 6-phosphate <=> D-Fructose 6-phosphate (R13199, EC 5.3.1.9). Catalysed by glucose/mannose-6-phosphate isomerase: DSQ20_00970.
10) alpha-D-Glucose 6-phosphate <=> beta-D-Glucose 6-phosphate (R02739, EC 5.3.1.9). Catalysed by glucose/mannose-6-phosphate isomerase: DSQ20_00970.

Further reactions
- D-Fructose 1,6-bisphosphate <=> D-Glyceraldehyde 3-phosphate. D-Fructose 1,6-bisphosphate <=> Glycerone phosphate + D-Glyceraldehyde 3-phosphate (R01068, EC 4.1.2.13). Catalysed by fructose 1,6-bisphosphate aldolase/phosphatase: DSQ20_06530; fructose-bisphosphate aldolase / 2-amino-3,7-dideoxy-D-threo-hept-6-ulosonate synthase: DSQ20_03075.
- D-Ribose 5-phosphate <=> 5-Phospho-alpha-D-ribose 1-diphosphate. ATP + D-Ribose 5-phosphate <=> AMP + 5-Phospho-alpha-D-ribose 1-diphosphate (R01049, EC 2.7.6.1). Catalysed by ribose-phosphate pyrophosphokinase: DSQ20_10075.
- D-Fructose 1,6-bisphosphate => D-Fructose 6-phosphate. D-Fructose 1,6-bisphosphate + H2O <=> D-Fructose 6-phosphate + Orthophosphate (R00762, EC 3.1.3.11). Catalysed by fructose 1,6-bisphosphate aldolase/phosphatase: DSQ20_06530.
- alpha-D-Glucose 6-phosphate <=> beta-D-Fructose 6-phosphate (R02740, EC 5.3.1.9). Catalysed by glucose/mannose-6-phosphate isomerase: DSQ20_00970.
- alpha-D-Ribose 1-phosphate <=> D-Ribose 5-phosphate (R01057, EC 5.4.2.2). Catalysed by phosphomannomutase / phosphoglucomutase: glmM (DSQ20_01360).

Modules complete in this genome
- PRPP biosynthesis, ribose-5P => PRPP (M00005)
